Solute transport > primary active transport > P-type ATPase superfamily > P3 family
Chara braunii, MapMan bin assignment (PLAZA 5.0)

Identifier: 24.1.2.3
Parent bin: Solute transport > primary active transport > P-type ATPase superfamily
Child terms with annotated genes: Solute transport > primary active transport > P-type ATPase superfamily > P3 family > P3A-type proton-translocating ATPase (AHA) (2)

Solute transport > primary active transport > P-type ATPase superfamily > P3 family > P3A-type proton-translocating ATPase (AHA) (2):
AHA4, AHA2
